Organism: Haloterrigena turkmenica DSM 5511. Proteins placed by automatic annotation (unreviewed entries).

Member: glycine hydroxymethyltransferase (EC 2.1.2.1). Genes: glyA (Htur_1701, D2RRM6), glyA (Htur_4145, D2S0S2), glyA (Htur_4749, D2S2C5)
  (6R)-5,10-methylene-5,6,7,8-tetrahydrofolate + glycine + H2O = (6S)-5,6,7,8-tetrahydrofolate + L-serine [RHEA:15481]
Member: methylenetetrahydrofolate dehydrogenase (NADP(+)) (EC 1.5.1.5); methenyltetrahydrofolate cyclohydrolase (EC 3.5.4.9). Genes: folD (Htur_4705, D2S286)
  (6R)-5,10-methylene-5,6,7,8-tetrahydrofolate + NADP(+) = (6R)-5,10-methenyltetrahydrofolate + NADPH [RHEA:22812]
  (6R)-5,10-methenyltetrahydrofolate + H2O = (6R)-10-formyltetrahydrofolate + H(+) [RHEA:23700]
Member: methenyltetrahydrofolate cyclohydrolase (EC 3.5.4.9); methylenetetrahydrofolate dehydrogenase (NADP(+)) (EC 1.5.1.5). Genes: folD (Htur_1699, D2RRM4)
  (6R)-5,10-methenyltetrahydrofolate + H2O = (6R)-10-formyltetrahydrofolate + H(+) [RHEA:23700]
  (6R)-5,10-methylene-5,6,7,8-tetrahydrofolate + NADP(+) = (6R)-5,10-methenyltetrahydrofolate + NADPH [RHEA:22812]

Pathway: tetrahydrofolate interconversion (one-carbon metabolism) in Haloterrigena turkmenica DSM 5511.
